EMBL GEMs Kocuria flava HO 9041: Tyrosine metabolism
Organism: Kocuria flava HO 9041
3 reactions and 2 genes.
The model file names no subsystems; reactions are grouped by the subsystem or pathway that their identifiers have in BiGG, VMH, KEGG or MetaCyc, so a group may be only a fragment of its pathway.

1. 5 carboxymethyl 2 hydroxymuconate delta isomerase, EC 5.3.3.10
   5-Carboxymethyl-2-hydroxymuconate => 5-Carboxy-2-oxohept-3-enedioate  (cytosol)

2. 2-hydroxyhepta-2,4-diene-1,7-dioate isomerase
   2-Hydroxyhepta-2-4-dienedioate <=> 2-Oxohept-3-ene-1,7-dioate  (cytosol)
   Genes: WP_058857263.1

3. 2-oxo-hept-3-ene-1,7-dioate hydratase, EC 4.2.1.-
   H2O + 2-Oxohept-3-ene-1,7-dioate => 2,4-Dihydroxyhept-2-enedioate  (cytosol)
   Genes: WP_058857259.1